Organism: Halomicrobium mukohataei DSM 12286. Proteins placed by automatic annotation (unreviewed entries).

Sub-pathway: L-leucine from 3-methyl-2-oxobutanoate
Step 2 of 4: 3-isopropylmalate dehydratase (EC 4.2.1.33). Genes: leuC (Hmuk_2656, C7NZJ4), Hmuk_2657 (C7NZJ5)
  (2R,3S)-3-isopropylmalate = (2S)-2-isopropylmalate [RHEA:32287]
Step 4 of 4: branched-chain-amino-acid transaminase (EC 2.6.1.42). Genes: ilvE (Hmuk_1109, C7P207)
  L-valine + 2-oxoglutarate = 3-methyl-2-oxobutanoate + L-glutamate [RHEA:24813]
  L-isoleucine + 2-oxoglutarate = (S)-3-methyl-2-oxopentanoate + L-glutamate [RHEA:24801]
  L-leucine + 2-oxoglutarate = 4-methyl-2-oxopentanoate + L-glutamate [RHEA:18321]

Pathway: L-leucine biosynthesis (amino-acid biosynthesis) in Halomicrobium mukohataei DSM 12286.
